D-Amino acid metabolism - Xanthomonas citri subsp. citri 306
KEGG pathway xct00470
Organism: Xanthomonas citri subsp. citri 306 (Prokaryotes > Bacteria > other Gammaproteobacteria > Xanthomonas)
The steps and any description are KEGG's general ones. This genome's genes are matched to them by orthology.
Class: Metabolism > Metabolism of other amino acids

[Hydroxyproline degradation, trans-4-hydroxy-L-proline => 2-oxoglutarate (module M00948, complete in this genome)]
1) Hydroxyproline <=> cis-4-Hydroxy-D-proline (R03296, EC 5.1.1.8). Catalysed by 4-hydroxyproline epimerase: J151_02731.
2) cis-4-Hydroxy-D-proline => 1-Pyrroline-4-hydroxy-2-carboxylate. cis-4-Hydroxy-D-proline + Acceptor <=> 1-Pyrroline-4-hydroxy-2-carboxylate + Reduced acceptor (R11428, EC 1.5.99.-). Catalysed by D-hydroxyproline dehydrogenase subunit beta: J151_02730; D-hydroxyproline dehydrogenase subunit alpha: J151_02728; D-hydroxyproline dehydrogenase subunit gamma: J151_02729.
3) 1-Pyrroline-4-hydroxy-2-carboxylate => 2,5-Dioxopentanoate. 1-Pyrroline-4-hydroxy-2-carboxylate + H2O <=> 2,5-Dioxopentanoate + Ammonia (R02280, EC 3.5.4.22). Catalysed by 1-pyrroline-4-hydroxy-2-carboxylate deaminase: J151_02727.
4) 2,5-Dioxopentanoate => 2-Oxoglutarate. 2,5-Dioxopentanoate + NADP+ + H2O <=> 2-Oxoglutarate + NADPH + H+ (R00264, EC 1.2.1.26). Catalysed by 2,5-dioxopentanoate dehydrogenase: J151_02726.

[Further reactions]
- L-Arginine <=> D-Arginine (R00567, EC 5.1.1.10). Catalysed by amino-acid racemase: J151_01958.
- L-Alanine <=> D-Alanine (R00401, EC 5.1.1.1). Catalysed by alanine racemase: J151_03872.
- D-Alanine => D-Alanyl-D-alanine. ATP + 2 D-Alanine <=> ADP + Orthophosphate + D-Alanyl-D-alanine (R01150, EC 6.3.2.4). Catalysed by D-alanine-D-alanine ligase: J151_00906.
- L-Glutamine <=> D-Glutamine (R00579, EC 5.1.1.10). Catalysed by amino-acid racemase: J151_01958.
- N-Acetyl-D-glutamate <=> N-Acetyl-L-glutamate (R13097, EC 5.1.1.25). Catalysed by L-Ala-D/L-Glu epimerase / N-acetyl-D-glutamate racemase: J151_04041.
- L-Serine <=> D-Serine (R00589, EC 5.1.1.10). Catalysed by amino-acid racemase: J151_01958.
- L-Ornithine <=> D-Ornithine (R00672, EC 5.1.1.10). Catalysed by amino-acid racemase: J151_01958.
- D-Phenylalanine => Phenylpyruvate. D-Phenylalanine + H2O + Quinone <=> Phenylpyruvate + Ammonia + Hydroquinone (R01374, EC 1.4.5.1). Catalysed by D-amino-acid dehydrogenase: J151_02933, J151_03873.
- L-Cysteine <=> D-Cysteine (R00903, EC 5.1.1.10). Catalysed by amino-acid racemase: J151_01958.
- L-Proline <=> D-Proline (R01255, EC 5.1.1.4). Catalysed by proline racemase: J151_02395.
- LL-2,6-Diaminoheptanedioate <=> meso-2,6-Diaminoheptanedioate (R02735, EC 5.1.1.7). Catalysed by diaminopimelate epimerase: J151_00755.
- meso-2,6-Diaminoheptanedioate => L-Lysine. meso-2,6-Diaminoheptanedioate <=> L-Lysine + CO2 (R00451, EC 4.1.1.20). Catalysed by bifunctional diaminopimelate decarboxylase / aspartate kinase: J151_03096.
- L-Lysine <=> D-Lysine (R00460, EC 5.1.1.10). Catalysed by amino-acid racemase: J151_01958.

[Modules complete in this genome]
- Hydroxyproline degradation, trans-4-hydroxy-L-proline => 2-oxoglutarate (M00948)
